Aromatic Compounds Degradation, B Ketoadipate pathway in Anaerobranca californiensis DSM 14826
Subsystem of EMBL GEMs Anaerobranca californiensis DSM 14826, a genome-scale metabolic model of Anaerobranca californiensis DSM 14826. It holds 6 reactions and 1 gene.
The model file names no subsystems; reactions are grouped by the subsystem or pathway that their identifiers have in BiGG, VMH, KEGG or MetaCyc, so a group may be only a fragment of its pathway.

reaction | equation | compartment | EC | gene rule | PMID
DHSKDH: Dehydroshikimate dehydratase | 3-Dehydroshikimate → H2O + 3,4-Dihydroxybenzoate | cytosol | 4.2.1.118 | - | -
PCADYOX: Protocatechuate 3 4 dioxygenase | O2 + 3,4-Dihydroxybenzoate → 2 H+ + Cis,cis-Butadiene-1,2,4-tricarboxylate | cytosol | 1.13.11.3 | - | -
MUCCY_kt: MUCCY kt | H+ + Cis,cis-Butadiene-1,2,4-tricarboxylate → 4-Carboxymuconolactone | cytosol | 5.5.1.2 | - | -
4CMLCL_kt: 4CMLCL kt | H+ + 4-Carboxymuconolactone → CO2 + 5-Oxo-4,5-dihydrofuran-2-acetate | cytosol | 4.1.1.44 | - | -
OXOAEL: 3-oxoadipate enol-lactone hydrolase | H2O + 5-Oxo-4,5-dihydrofuran-2-acetate → H+ + 3-Oxoadipate | cytosol | 3.1.1.24 | WP_072907976.1 | -
3OADPCOAT: 3-oxoadipate CoA-transferase | Succinyl-CoA + 3-Oxoadipate → 3-Oxoadipyl-CoA + Succinate | cytosol | 2.8.3.6 | - | -